Pyridoxal 5'-phosphate salvage in Flavobacterium supellecticarium

Class: Cofactor metabolism. Proteins placed by automatic annotation (unreviewed entries).

Sub-pathway: pyridoxal 5'-phosphate from pyridoxine 5'-phosphate
Step 1 of 1: pyridoxal 5'-phosphate synthase (EC 1.4.3.5). Genes: pdxH (E6C50_02435, A0A4S4A3S0)
  pyridoxine 5'-phosphate + O2 = pyridoxal 5'-phosphate + H2O2 [RHEA:15149]
  pyridoxamine 5'-phosphate + O2 + H2O = pyridoxal 5'-phosphate + H2O2 + NH4(+) [RHEA:15817]
